Glycine biosynthesis in Allocoprococcus comes

Class: Amino-acid biosynthesis. Proteins placed by automatic annotation (unreviewed entries).

Sub-pathway: glycine from L-serine
Step 1 of 1: glycine hydroxymethyltransferase (EC 2.1.2.1). Genes: glyA (DWX03_10840, A0A412QCW8)
  (6R)-5,10-methylene-5,6,7,8-tetrahydrofolate + glycine + H2O = (6S)-5,6,7,8-tetrahydrofolate + L-serine [RHEA:15481]
